L-leucine biosynthesis in Qipengyuania algicida

Class: Amino-acid biosynthesis. Proteins placed by automatic annotation (unreviewed entries).

Sub-pathway: L-leucine from 3-methyl-2-oxobutanoate
Step 1 of 4: 2-isopropylmalate synthase (EC 2.3.3.13). Genes: leuA (GRI58_08890, A0A845APQ6)
  3-methyl-2-oxobutanoate + acetyl-CoA + H2O = (2S)-2-isopropylmalate + CoA + H(+) [RHEA:21524]
Step 2 of 4: 3-isopropylmalate dehydratase (EC 4.2.1.33). Genes: leuC (GRI58_14325, A0A845ALE2), leuD (GRI58_14315, A0A845AM74)
  (2R,3S)-3-isopropylmalate = (2S)-2-isopropylmalate [RHEA:32287]
Step 3 of 4: 3-isopropylmalate dehydrogenase (EC 1.1.1.85). Genes: leuB (GRI58_08480, A0A845AJX5)
  (2R,3S)-3-isopropylmalate + NAD(+) = 4-methyl-2-oxopentanoate + CO2 + NADH [RHEA:32271]
Step 4 of 4: branched-chain-amino-acid transaminase (EC 2.6.1.42). Genes: GRI58_10250 (A0A845AJX2)
  L-valine + 2-oxoglutarate = 3-methyl-2-oxobutanoate + L-glutamate [RHEA:24813]
  L-isoleucine + 2-oxoglutarate = (S)-3-methyl-2-oxopentanoate + L-glutamate [RHEA:24801]
  L-leucine + 2-oxoglutarate = 4-methyl-2-oxopentanoate + L-glutamate [RHEA:18321]
